A KEGG organism pathway
Organism: Pseudomonas denitrificans (nom. rej.) (Prokaryotes > Bacteria > other Gammaproteobacteria > Halopseudomonas)
Projected from a reference pathway through KEGG orthologs, so not all of it need apply to this organism.

Reactions
* di-trans,poly-cis-Undecaprenyl diphosphate => di-trans,poly-cis-Undecaprenyl phosphate. di-trans,poly-cis-Undecaprenyl diphosphate + H2O <=> di-trans,poly-cis-Undecaprenyl phosphate + Orthophosphate (R05627, EC 3.6.1.27). Catalysed by undecaprenyl-diphosphatase: F1C79_08165.
* UDP-N-acetyl-alpha-D-glucosamine => UDP-2-acetamido-4-dehydro-2,6-dideoxyglucose. UDP-N-acetyl-alpha-D-glucosamine <=> UDP-2-acetamido-4-dehydro-2,6-dideoxyglucose + H2O (R10266, EC 4.2.1.135). Catalysed by UDP-N-acetylglucosamine 4,6-dehydratase: F1C79_14270.

This pathway is Teichoic acid biosynthesis - Pseudomonas denitrificans (nom. rej.).
KEGG pathway pden00552
Class: Metabolism > Glycan biosynthesis and metabolism

Teichoic acids (TAs) are a class of cell surface glycopolymers found in the cell wall of Gram-positive bacteria. They are anionic polymers consisting of glycerol phosphate (GroP) or ribitol phosphate (RboP) repeat units linked by phosphodiester bonds. There are two types of teichoic acids: wall teichoic acid (WTA), which is attached to peptidoglycan by a disaccharide linkage unit, and lipoteichoic acid (LTA), which is attached to the plasma membrane by the Glc-DAG anchor. The repat units of both WTA and LTA may further be modified by glycosyl residues and/or D-alanine esters, generating structural variations.
